Methane metabolism - Burkholderia latens
KEGG pathway blat00680
Organism: Burkholderia latens (Prokaryotes > Bacteria > Betaproteobacteria > Burkholderia)
Projected from a reference pathway through KEGG orthologs, so not all of it need apply to this organism.
Class: Metabolism > Energy metabolism

Methane is metabolized principally by methanotrophs and methanogens in the global carbon cycle. Methanotrophs consume methane as the only source of carbon, while methanogens produce methane as a metabolic byproduct. Methylotrophs, which are microorganisms that can obtain energy for growth by oxidizing one-carbon compounds, such as methanol and methane, are situated between methanotrophs and methanogens. Methanogens can obtain energy for growth by converting a limited number of substrates to methane under anaerobic conditions. Three types of methanogenic pathways are known: CO2 to methane, methanol to methane, and acetate to methane. Methanogens use 2-mercaptoethanesulfonate (CoM; coenzyme M) as the terminal methyl carrier in methanogenesis and have four enzymes for CoM biosynthesis. Coenzyme B-Coenzyme M heterodisulfide reductase (Hdr), requiring for the final reaction steps of methanogenic pathway, is divided into two types: cytoplasmic HdrABC in most methanogens and membrane-bound HdrED in Methanosarcina species. In methanotrophs and methyltrophs methane is oxidized to form formaldehyde, which is at the diverging point for further oxidation to CO2 for energy source and assimilation for biosynthesis. There are three pathways that convert formaldehyde to C2 or C3 compounds: serine pathway, ribulose monophosphate pathway, and xylulose monophosphate pathway. The first two pathways are found in prokaryotes and the third is found in yeast. As a special case of methylotrophs, various amines can be used as carbon sources in trimethylamine metabolism.

## Serine biosynthesis, glycerate-3P => serine (module M00020, complete in this genome)
1) 3-Phospho-D-glycerate => 3-Phosphonooxypyruvate. 3-Phospho-D-glycerate + NAD+ <=> 3-Phosphonooxypyruvate + NADH + H+ (R01513, EC 1.1.1.95). Catalysed by D-3-phosphoglycerate dehydrogenase / 2-oxoglutarate reductase: WK25_15340, WK25_27335.
2) 3-Phosphonooxypyruvate => O-Phospho-L-serine. O-Phospho-L-serine + 2-Oxoglutarate <=> 3-Phosphonooxypyruvate + L-Glutamate (R04173, EC 2.6.1.52). Catalysed by phosphoserine aminotransferase: WK25_04920.
3) O-Phospho-L-serine => L-Serine. O-Phospho-L-serine + H2O <=> L-Serine + Orthophosphate (R00582, EC 3.1.3.3). Catalysed by phosphoserine phosphatase: WK25_08610.

## Formaldehyde assimilation, xylulose monophosphate pathway (module M00344, partly present)
1) Formaldehyde => Glycerone. Reaction R01440. No gene is listed for this step.
2) Glycerone => Glycerone phosphate. Reaction R01011. No gene is listed for this step.
3) Glycerone phosphate <=> D-Fructose 1,6-bisphosphate. D-Fructose 1,6-bisphosphate <=> Glycerone phosphate + D-Glyceraldehyde 3-phosphate (R01068, EC 4.1.2.13). Catalysed by fructose-bisphosphate aldolase, class II: WK25_12735.
4) D-Fructose 1,6-bisphosphate => D-Fructose 6-phosphate. D-Fructose 1,6-bisphosphate + H2O <=> D-Fructose 6-phosphate + Orthophosphate (R00762, EC 3.1.3.11). Catalysed by fructose-1,6-bisphosphatase I: WK25_04775.

## Further reactions
- Glycine => L-Serine. 5,10-Methylenetetrahydrofolate + Glycine + H2O <=> Tetrahydrofolate + L-Serine (R00945, EC 2.1.2.1). Catalysed by glycine hydroxymethyltransferase: glyA (WK25_03730), WK25_15875, glyA (WK25_20310), glyA (WK25_27625).
- 2-Phospho-D-glycerate <=> Phosphoenolpyruvate. 2-Phospho-D-glycerate <=> Phosphoenolpyruvate + H2O (R00658, EC 4.2.1.11). Catalysed by enolase 1/2/3: eno (WK25_10200).
- Phosphoenolpyruvate => Oxaloacetate. Orthophosphate + Oxaloacetate <=> H2O + Phosphoenolpyruvate + CO2 (R00345, EC 4.1.1.31). Catalysed by phosphoenolpyruvate carboxylase: WK25_11745.
- Oxaloacetate => (S)-Malate. (S)-Malate + NAD+ <=> Oxaloacetate + NADH + H+ (R00342, EC 1.1.1.37). Catalysed by malate dehydrogenase: WK25_22255.
- Acetate <=> Acetyl phosphate. ATP + Acetate <=> ADP + Acetyl phosphate (R00315, EC 2.7.2.1). Catalysed by acetate kinase: WK25_24540.
- Acetyl phosphate <=> Acetyl-CoA. Acetyl-CoA + Orthophosphate <=> CoA + Acetyl phosphate (R00230, EC 2.3.1.8). Catalysed by phosphate acetyltransferase: WK25_24515.
- Acetate <=> Acetyl-CoA. ATP + Acetate + CoA <=> AMP + Diphosphate + Acetyl-CoA (R00235, EC 6.2.1.1). Catalysed by acetyl-CoA synthetase: WK25_06590, WK25_10660, WK25_17835, WK25_18560, WK25_27095.
- (2R)-3-Sulfolactate => 3-Sulfopyruvate. (2R)-3-Sulfolactate + NAD+ <=> 3-Sulfopyruvate + NADH + H+ (R07136, EC 1.1.1.37). Catalysed by malate dehydrogenase: WK25_22255.
- D-Fructose 6-phosphate => D-Fructose 1,6-bisphosphate. ATP + D-Fructose 6-phosphate <=> ADP + D-Fructose 1,6-bisphosphate (R00756, EC 2.7.1.11). Catalysed by 6-phosphofructokinase 2: WK25_24465.
- L-Serine => 5,10-Methylenetetrahydromethanopterin. L-Serine + 5,6,7,8-Tetrahydromethanopterin <=> 5,10-Methylenetetrahydromethanopterin + Glycine + H2O (R09099, EC 2.1.2.1). Catalysed by glycine hydroxymethyltransferase: glyA, WK25_15875.
- 2-Phospho-D-glycerate <=> 3-Phospho-D-glycerate (R01518, EC 5.4.2.11). Catalysed by 2,3-bisphosphoglycerate-dependent phosphoglycerate mutase: gpmA (WK25_13785); 2,3-bisphosphoglycerate-dependent phosphoglycerate mutase: WK25_03290.
- Formate => CO2. Formate + NAD+ <=> H+ + CO2 + NADH (R00519, EC 1.17.1.9). Catalysed by formate dehydrogenase major subunit: WK25_04865, WK25_16210, WK25_22490, WK25_22495; formate dehydrogenase iron-sulfur subunit: WK25_04870, WK25_22500; formate dehydrogenase subunit delta: WK25_04860; formate dehydrogenase subunit gamma: WK25_04875, WK25_22505.
- Pyruvate => Phosphoenolpyruvate. ATP + Pyruvate + H2O <=> AMP + Phosphoenolpyruvate + Orthophosphate (R00199, EC 2.7.9.2). Catalysed by pyruvate, water dikinase: WK25_09645.
- Formaldehyde => Formate. Formaldehyde + NAD+ + H2O <=> Formate + NADH + H+ (R00604, EC 1.2.1.46). Catalysed by glutathione-independent formaldehyde dehydrogenase: WK25_27650.
- S-(Hydroxymethyl)glutathione => S-Formylglutathione. S-(Hydroxymethyl)glutathione + NAD+ <=> S-Formylglutathione + NADH + H+ (R06983, EC 1.1.1.284). Catalysed by S-(hydroxymethyl)glutathione dehydrogenase / alcohol dehydrogenase: WK25_19040.
- S-Formylglutathione => Formate. S-Formylglutathione + H2O <=> Formate + Glutathione (R00527, EC 3.1.2.12). Catalysed by S-formylglutathione hydrolase: WK25_12620.

## Modules complete in this genome
- Serine biosynthesis, glycerate-3P => serine (M00020)
